2740516.4 (emmamglass/ProbioticsAndWomensHealth): Drug metabolism - cytochrome P450
Organism: Pseudomonas ceruminis
8 reactions and 28 genes.
The model file names no subsystems; reactions are grouped by the subsystem or pathway that their identifiers have in BiGG, VMH, KEGG or MetaCyc, so a group may be only a fragment of its pathway.
The model names genes by KEGG entries, such as mes:Meso_1868. These are probably homologs, not this organism's own genes.

reaction | equation | compartment | EC | gene rule | PMID
2-phenyl-1,3-propanediol monocarbamate:NAD+ oxidoreductase | 2-Phenyl-1,3-propanediol monocarbamate + NAD <-> 3-Carbamoyl-2-phenylpropionaldehyde + NADH + H+ | cytosol | 1.1.1.1 | mes:Meso_1868 or rpb:RPB_1148 or smd:Smed_2128 or hbc:AEM38_13685 or fla:SY85_15740 or rpe:RPE_2019 or bxe:Bxe_C1266 or ppw:PputW619_4059 or pput:L483_14650 or ppw:PputW619_2066 or xom:XOO1325 or reh:H16_B1699 | -
4-hydroxy-5-phenyltetrahydro-1,3-oxazin-2-one:NAD+ oxidoreductase | 4-Hydroxy-5-phenyltetrahydro-1,3-oxazin-2-one + NAD -> 5-Phenyl-1,3-oxazinane-2,4-dione + NADH + H+ | cytosol | 1.1.1.1 | mes:Meso_1868 or rpb:RPB_1148 or smd:Smed_2128 or hbc:AEM38_13685 or fla:SY85_15740 or rpe:RPE_2019 or bxe:Bxe_C1266 or ppw:PputW619_4059 or pput:L483_14650 or ppw:PputW619_2066 or xom:XOO1325 or reh:H16_B1699 | -
alcophosphamide:NAD+ oxidoreductase | Aldophosphamide + NADH + H+ <-> Alcophosphamide + NAD | cytosol | 1.1.1.1 | mes:Meso_1868 or rpb:RPB_1148 or smd:Smed_2128 or hbc:AEM38_13685 or fla:SY85_15740 or rpe:RPE_2019 or bxe:Bxe_C1266 or ppw:PputW619_4059 or pput:L483_14650 or ppw:PputW619_2066 or xom:XOO1325 or reh:H16_B1699 | -
4-Glutathionyl Cyclophosphamide Hydrolase | GSH + Aldophosphamide <-> 4-Glutathionyl cyclophosphamide + H2O | cytosol | 2.5.1.18 | sjp:SJA_C1-19860 or pen:PSEEN1519 or ppg:PputGB1_2021 or psec:CCOS191_3786 or dja:HY57_09920 or hoh:Hoch_1299 or calt:Cal6303_0328 or ppw:PputW619_1180 or pput:L483_00610 or rei:IE4771_CH02449 or paed:G5B38_10000 or ppw:PputW619_0954 or ppg:PputGB1_1555 or aza:AZKH_p0413 | -
Demethylcitalopram:Oxygen Oxidoreductase(Deaminating)(Flavin-Containing) | Demethylcitalopram + H2O + O2 -> Methanamine + Citalopram aldehyde + H2O2 | cytosol | 1.4.3.4 | ppun:PP4_50490 | -
Citalopram:oxygen oxidoreductase(deaminating)(flavin-containing) | Citalopram + H2O + O2 <-> (CH3)2NH + H2O2 + Citalopram aldehyde | cytosol | 1.4.3.4 | ppun:PP4_50490 | -
Didemethylcitalopram:Oxygen Oxidoreductase(Deaminating)(Flavin-Containing) | Didemethylcitalopram + H2O + O2 -> NH3 + H2O2 + Citalopram aldehyde | cytosol | 1.4.3.4 | ppun:PP4_50490 | -
tamoxifen,NADPH:oxygen oxidoreductase (N-oxide-forming) | Tamoxifen + NADPH + O2 <-> Tamoxifen N-oxide + H2O + NADP | cytosol | 1.14.13.8 | slv:SLIV_37305 | -

Genes: mes:Meso_1868, rpb:RPB_1148, smd:Smed_2128, hbc:AEM38_13685, fla:SY85_15740, rpe:RPE_2019, bxe:Bxe_C1266, ppw:PputW619_4059, pput:L483_14650, ppw:PputW619_2066, xom:XOO1325, reh:H16_B1699, sjp:SJA_C1-19860, pen:PSEEN1519, ppg:PputGB1_2021, psec:CCOS191_3786, dja:HY57_09920, hoh:Hoch_1299, calt:Cal6303_0328, ppw:PputW619_1180, pput:L483_00610, rei:IE4771_CH02449, paed:G5B38_10000, ppw:PputW619_0954, ppg:PputGB1_1555, aza:AZKH_p0413, ppun:PP4_50490, slv:SLIV_37305